phospholipid remodeling (phosphatidylcholine, yeast)

Organism: Citrullus lanatus subsp. vulgaris cv. Charleston Gray
Source: WatermelonCyc enzyme list, placed on PMN pathways by enzyme name (computationally predicted pathway/genome database)

Identifier: PWY-7416
Pathway class: Phosphatidylcholine Biosynthesis
Linked pathways: 1,2-dipalmitoyl-phosphatidylcholine -> phosphatidylcholine biosynthesis V
Evidence in the reference record: experimental
References: PMID 22345606, 14321173, 31173, 14413818, 17726007, 16339082, 22090344, 19608739, 7871882, 16135509, 16267052, 20332534, 9930410, 15588229

Summary (from the reference record of this pathway):
The homeostasis of glycerophospholipids constitutes an indispensable element for buildup, maintenance and component dynamics of cell membranes in all organisms. The many different phospholipid molecular species found in yeast basically vary in their composition of fatty acids esterified to the sn-1 and sn-2 position of a phosphorylated glycerol and a head group which can either be a choline, ethanolamine, L-serine, myo-inositol or the one phospholipid without a head group, i.e. phosphatidate (for example 1-18:1-2-18:1-phosphatidylethanolamine) [PMID 14321173, 22345606]. After the de novo synthesis of phospholipids in the Kennedy pathway (see diacylglycerol and triacylglycerol biosynthesis, phosphatidylcholine biosynthesis I) glycerophospholipids can be degraded (see triacylglycerol degradation, phospholipids degradation) and remodeled (this pathway; see also phospholipid remodeling (phosphatidylethanolamine) and phospholipid remodeling (phosphatidate)). The latter has been proposed by William E.M. Lands [PMID 14413818] who describes in the eponymous 'Lands cycle' a de-acylation-re-acylation process of phospholipids typically characterized by saturated acyl chains at the sn-1 and unsaturated acyl chains at the sn-2 position [PMID 7871882].

This remodeling process starts with the de-acylation at the sn-2 position of phospholipids catalyzed by phospholipases (e.g. phospholipase A2) generating the corresponding lyso-phospholipids. The resulting lyso-phospholipids represent the substrates for acyl-CoA dependent lyso-phospholipid acyltransferases or phospholipid transacylases which can re-acylate the sn-2 position. Generally, the Lands cycle constitutes an exchange of fatty acids at the sn-2 position which is an substantial factor in the maintenance of the homeostasis of phospholipids [PMID 17010666]. This de- and re-acylation process translates into many physiological functions, for example increasing membrane fluidity through a higher percentage of unsaturated acyl chains, re-esterification of exogenous lyso-phospholipids [PMID 17726007], buffering excess toxic fatty acids [PMID 22090344, 19608739] and maintenance of the intrinsic membrane curvature necessary to preserve membrane integrity [PMID 16339082, 31173].

In the phosphatidylcholine remodeling pathway the de-acylation of 1,2-dipalmitoyl-phosphatidylcholine is catalyzed by the phospholipase A2 activity of the triacylglycerol lipase TGL4p [PMID 16135509, 16267052, 20332534] whereas the re-acylation of 1-16:0-2-lysophosphatidylcholine is carried out by the acyl-CoA dependent lyso-phosphatidylcholine acyltransferase (TAZ1p) [PMID 9930410, 15588229]. Phosphatidylcholine (PC) is a very dominant phospholipid species in membranes of most eukaryotic organisms [PMID 17010666] and as such its homeostasis must be under a very tight control to ensure the proper functioning of cell membranes [PMID 16339082].

Reactions in order:
1. 1,2-dipalmitoyl-phosphatidylcholine + H2O => 1-16:0-2-lysophosphatidylcholine + palmitate + H+ (EC 3.1.1.4; RXN-15065)
   no enzyme is linked to this step in the database
   follows step 2
2. 1-16:0-2-lysophosphatidylcholine + palmitoyl-CoA <=> 1,2-dipalmitoyl-phosphatidylcholine + coenzyme A (EC 2.3.1.23; RXN-15066)
   no enzyme is linked to this step in the database
   follows step 3
3. a phosphatidylcholine + a 1,2-diacyl-sn-glycerol => a triacyl-sn-glycerol + a 2-lysophosphatidylcholine (EC 2.3.1.158; RXN-1641)
   enzyme: Phospholipid:diacylglycerol acyltransferase, encoded by CLCG07G001250, CLCG02G021780, CLCG09G000890

Genes (3): CLCG07G001250, CLCG02G021780, CLCG09G000890
